Organism: Pantoea agglomerans. Proteins placed by automatic annotation (unreviewed entries).

Member: starch synthase (EC 2.4.1.21). Genes: glgA (C7430_10788, A0A2V1YF40)
  [(1->4)-alpha-D-glucosyl](n) + ADP-alpha-D-glucose = [(1->4)-alpha-D-glucosyl](n+1) + ADP + H(+) [RHEA:18189]

Pathway: glycogen biosynthesis (glycan biosynthesis) in Pantoea agglomerans.
